Pentose phosphate pathway in Actinomyces culturomici
Subsystem of 1926276.3 (emmamglass/ProbioticsAndWomensHealth), a genome-scale metabolic model of Actinomyces culturomici. It holds 16 reactions and 29 genes.
The model file names no subsystems; reactions are grouped by the subsystem or pathway that their identifiers have in BiGG, VMH, KEGG or MetaCyc, so a group may be only a fragment of its pathway.
The model names genes by KEGG entries, such as sera:Ser39006_001455. These are probably homologs, not this organism's own genes.

1. Ribokinase (rxn33469_c), EC 2.7.1.15
   D-Ribose + ATP ⇌ ADP + H+ + ribose-5-phosphate  (cytosol)
   Genes: sera:Ser39006_001455 or tfa:BW733_15620 or ard:AXF14_05800 or cceu:CBR64_06735 or mbj:KQ51_01759 or psee:FRP1_20565

2. 5-phosphoribose isomerase (rxn38284_c), EC 5.3.1.6
   ribose-5-phosphate ⇌ D-Ribulose5-phosphate  (cytosol)
   Genes: taz:TREAZ_2070 or soo:FBF35_03355 or mgg:MPLG2_3111

3. Erythrose-4-Phosphate Epimerase (rxn28146_c), EC 5.1.3.1
   D-Ribulose5-phosphate ⇌ D-Xylulose5-phosphate  (cytosol)
   Genes: amy:ADJ76_03185

4. Transketolase (rxn34273_c), EC 2.2.1.1
   D-Xylulose5-phosphate + alpha-D-Ribose 5-phosphate ⇌ Glyceraldehyde3-phosphate + Sedoheptulose7-phosphate  (cytosol)
   Genes: soo:FBF35_05465

5. Transaldolase (rxn33318_c), EC 2.2.1.2
   Sedoheptulose7-phosphate + Glyceraldehyde3-phosphate ⇌ D-fructose-6-phosphate + D-Erythrose4-phosphate  (cytosol)
   Genes: marr:BKP56_12735 or mwa:E4K62_09320

6. D-Fructose 6-phosphate:D-glyceraldehyde-3-phosphate glycolaldehyde transferase (rxn27536_c), EC 2.2.1.1
   D-Xylulose5-phosphate + D-Erythrose4-phosphate ⇌ Glyceraldehyde3-phosphate + 6-O-phosphonato-beta-D-fructofuranose  (cytosol)
   Genes: soo:FBF35_05465

7. 2-Deoxy-D-Ribose-5-Phosphate Acetaldehyde-Lyase (D-Glyceraldehyde-3-Phosphate-Forming) (rxn00784_c), EC 4.1.2.4
   deoxyribose-5-phosphate ⇌ Acetaldehyde + Glyceraldehyde3-phosphate  (cytosol)
   Genes: air:NCTC12972_01241

8. Phosphogluconate Dehydrogenase (Decarboxylating) (rxn38009_c), EC 1.1.1.351, 1.1.1.44
   NADP + 6-Phospho-D-gluconate ⇌ NADPH + CO2 + D-Ribulose5-phosphate  (cytosol)
   Genes: mkr:MKOR_00050 or snu:SPNA45_01674 or soo:FBF35_00110 or flh:EJ997_03640

9. 5-phosphoribose pyrophosphorylase (rxn38273_c), EC 2.7.6.1
   ATP + ribose-5-phosphate ⇌ AMP + H+ + PRPP  (cytosol)
   Genes: amy:ADJ76_05525

10. ATP:(R)-glycerate 2-phosphotransferase (rxn27876_c), EC 2.7.1.-, 2.7.1.165, 2.7.1.31
   ATP + Glycerate ⇌ ADP + H+ + 2-Phospho-D-glycerate  (cytosol)
   Genes: cgy:CGLY_11195 or amy:ADJ76_03870 or actz:CWT12_03565

11. Phosphoglucomutase (rxn34262_c), EC 5.4.2.2, 5.4.2.7
   Ribose 1-phosphate ⇌ alpha-D-Ribose 5-phosphate  (cytosol)
   Genes: salx:SALLE_v1c03860 or amy:ADJ76_08410 or smd:Smed_3345

12. ATP:2-dehydro-3-deoxy-D-gluconate 6-phosphotransferase (rxn15220_c), EC 2.7.1.45
   2-keto-3-deoxygluconate + ATP ⇌ 2-Dehydro-3-deoxy-D-galactonate 6-phosphate + ADP + H+  (cytosol)
   Genes: flh:EJ997_03645 or sulz:C1J03_17390

13. 2-Deoxy-D-ribose 1-phosphate 1,5-phosphomutase (rxn01986_c), EC 5.4.2.7
   deoxyribose-1-phosphate ⇌ deoxyribose-5-phosphate  (cytosol)
   Genes: smd:Smed_3345

14. Deoxyribokinase (rxn01987_c), EC 2.7.1.15
   deoxyribose-5-phosphate + ADP + H+ ⇌ Thyminose + ATP  (cytosol)
   Genes: sera:Ser39006_001455 or tfa:BW733_15620 or ard:AXF14_05800 or cceu:CBR64_06735 or mbj:KQ51_01759 or psee:FRP1_20565

15. 6-phosphoglucose dehydrogenase (rxn38115_c), EC 1.1.1.49
   NADP + beta-D-Glucose 6-phosphate ⇌ NADPH + H+ + 6-phospho-D-glucono-1-5-lactone  (cytosol)
   Genes: soo:FBF35_05470

16. 6-Phosphogluconolactonase (rxn19018_c), EC 3.1.1.31
   6-phospho-D-glucono-1-5-lactone + H2O ⇌ 6-Phospho-D-gluconate + H+  (cytosol)
   Genes: soo:FBF35_05480

Genes: amy:ADJ76_03185, taz:TREAZ_2070, soo:FBF35_03355, mgg:MPLG2_3111, sera:Ser39006_001455, tfa:BW733_15620, ard:AXF14_05800, cceu:CBR64_06735, mbj:KQ51_01759, psee:FRP1_20565, soo:FBF35_05480, mkr:MKOR_00050, snu:SPNA45_01674, soo:FBF35_00110, flh:EJ997_03640, cgy:CGLY_11195, amy:ADJ76_03870, actz:CWT12_03565, amy:ADJ76_05525, salx:SALLE_v1c03860, amy:ADJ76_08410, smd:Smed_3345, marr:BKP56_12735, mwa:E4K62_09320, flh:EJ997_03645, sulz:C1J03_17390, soo:FBF35_05470, soo:FBF35_05465, air:NCTC12972_01241